Pathway: Fructose and mannose metabolism - Aliiroseovarius crassostreae
KEGG pathway acro00051
Organism: Aliiroseovarius crassostreae (Prokaryotes > Bacteria > Alphaproteobacteria > Aliiroseovarius)
The steps and any description are KEGG's general ones. This genome's genes are matched to them by orthology.
Class: Metabolism > Carbohydrate metabolism

[GDP-Man biosynthesis, Fru-6P => GDP-Man (module M01000, complete in this genome)]
1) D-Fructose 6-phosphate <=> D-Mannose 6-phosphate. D-Mannose 6-phosphate <=> D-Fructose 6-phosphate (R00772, EC 5.3.1.8). Catalysed by mannose-1-phosphate guanylyltransferase / mannose-6-phosphate isomerase: K3J57_13615.
2) D-Mannose 6-phosphate <=> D-Mannose 1-phosphate (R01818, EC 5.4.2.8). Catalysed by phosphomannomutase: K3J57_13610.
3) D-Mannose 1-phosphate => GDP-mannose. GTP + D-Mannose 1-phosphate <=> Diphosphate + GDP-mannose (R00885, EC 2.7.7.13). Catalysed by mannose-1-phosphate guanylyltransferase / mannose-6-phosphate isomerase: K3J57_13615.

[GDP-L-Fuc biosynthesis, GDP-Man => GDP-L-Fuc (module M01016, complete in this genome)]
1) GDP-mannose => GDP-4-dehydro-6-deoxy-D-mannose. GDP-mannose <=> GDP-4-dehydro-6-deoxy-D-mannose + H2O (R00888, EC 4.2.1.47). Catalysed by GDPmannose 4,6-dehydratase: gmd (K3J57_13535).
2) GDP-4-dehydro-6-deoxy-D-mannose => GDP-L-fucose. GDP-L-fucose + NADP+ <=> GDP-4-dehydro-6-deoxy-D-mannose + NADPH + H+ (R05692, EC 1.1.1.271). Catalysed by GDP-L-fucose synthase: K3J57_13525.

[Further reactions]
  D-Fructose 6-phosphate => D-Fructose 1,6-bisphosphate. ATP + D-Fructose 6-phosphate <=> ADP + D-Fructose 1,6-bisphosphate (R00756, EC 2.7.1.11). Catalysed by 6-phosphofructokinase 2: K3J57_11185.
  D-Fructose 1,6-bisphosphate => D-Fructose 6-phosphate. D-Fructose 1,6-bisphosphate + H2O <=> D-Fructose 6-phosphate + Orthophosphate (R00762, EC 3.1.3.11). Catalysed by fructose-1,6-bisphosphatase II / sedoheptulose-1,7-bisphosphatase: glpX (K3J57_08180).
  D-Fructose 1,6-bisphosphate <=> D-Glyceraldehyde 3-phosphate. D-Fructose 1,6-bisphosphate <=> Glycerone phosphate + D-Glyceraldehyde 3-phosphate (R01068, EC 4.1.2.13). Catalysed by fructose-bisphosphate aldolase, class I: K3J57_05235; fructose-bisphosphate aldolase, class II: K3J57_10710.
  D-Glyceraldehyde 3-phosphate <=> Glycerone phosphate (R01015, EC 5.3.1.1). Catalysed by triosephosphate isomerase (TIM): tpiA (K3J57_04735).
  D-Fructose 1-phosphate <=> Glycerone phosphate + D-Glyceraldehyde (R02568, EC 4.1.2.13). Catalysed by fructose-bisphosphate aldolase, class I: K3J57_05235; fructose-bisphosphate aldolase, class II: K3J57_10710.
  D-Mannose => D-Mannose 6-phosphate. Protein N(pi)-phospho-L-histidine + D-Mannose <=> Protein histidine + D-Mannose 6-phosphate (R02630, EC 2.7.1.191). Catalysed by mannose PTS system EIIA component: K3J57_01095.
  2,4-Diketo-3-deoxy-L-fuconate => (S)-Lactate. 2,4-Diketo-3-deoxy-L-fuconate + H2O <=> (S)-Lactate + Pyruvate (R10691, EC 3.7.1.26). Catalysed by 2,4-didehydro-3-deoxy-L-rhamnonate hydrolase: K3J57_03600.
  D-Allose 6-phosphate <=> D-Allulose 6-phosphate (R09030, EC 5.3.1.6). Catalysed by ribose 5-phosphate isomerase B: rpiB (K3J57_15590).

[Modules complete in this genome]
  GDP-L-Fuc biosynthesis, GDP-Man => GDP-L-Fuc (M01016)
  GDP-Man biosynthesis, Fru-6P => GDP-Man (M01000)
